EMBL GEMs Corynebacterium lubricantis DSM 45231: Methylglyoxal Metabolism
Organism: Corynebacterium lubricantis DSM 45231
4 reactions and 10 genes.
The model file names no subsystems; reactions are grouped by the subsystem or pathway that their identifiers have in BiGG, VMH, KEGG or MetaCyc, so a group may be only a fragment of its pathway.

reaction | equation | compartment | EC | gene rule | PMID
GLYOX: Hydroxyacylglutathione hydrolase | H2O + (R)-S-Lactoylglutathione → Reduced glutathione + H+ + D-Lactate | cytosol | 3.1.2.6 | WP_018295629.1 or WP_018296334.1 or WP_018297674.1 or WP_018297936.1 | -
LCARR: Lacaldehyde reductase (R-propane-1,2-diol forming) | H+ + D-Lactaldehyde + NADH ⇌ (R)-Propane-1,2-diol + NAD+ | cytosol | 1.1.1.77 | WP_018296990.1 | -
MGSA: Methylglyoxal synthase | Dihydroxyacetone phosphate → Methylglyoxal + Phosphate | cytosol | 4.2.3.3 | WP_018295459.1 (can also be spontaneous) | -
ALR2: Aldose reductase (methylglyoxal) | H+ + Methylglyoxal + NADPH → Acetol + NADP+ | cytosol | 1.1.1.- | WP_018295743.1 or WP_018296855.1 or WP_018297764.1 or WP_026196394.1 | -

Genes: WP_018295743.1, WP_018296855.1, WP_018297764.1, WP_026196394.1, WP_018295629.1, WP_018296334.1, WP_018297674.1, WP_018297936.1, WP_018296990.1, WP_018295459.1